Organism: Saccharum spontaneum
Source: MapMan bin assignment (PLAZA 5.0)

Substate (3):
Sspon.04G0010030-2B, Sspon.04G0010030-3C, Sspon.04G0010030-4D

Subgroup 2 (2):
Sspon.01G0007320-2B, Sspon.01G0007320-1P

Substate (10):
Sspon.04G0013850-1A, Sspon.04G0013850-2B, Sspon.04G0013850-3C, Sspon.04G0013850-4D, Sspon.08G0008240-1A, Sspon.08G0008240-3C, Sspon.08G0008240-4D, Sspon.08G0008260-1A, Sspon.08G0008260-2B, Sspon.08G0028490-1D

Substate (3):
Sspon.03G0038300-1C, Sspon.03G0038300-1P, Sspon.03G0038510-1P

Substate (14):
Sspon.03G0000730-1A, Sspon.03G0000730-2C, Sspon.03G0000730-3D, Sspon.03G0001430-1A, Sspon.03G0028890-1B, Sspon.03G0028890-1P, Sspon.03G0028890-2C, Sspon.03G0028900-1B, Sspon.04G0009020-1A, Sspon.04G0009020-2C, Sspon.04G0009020-3D, Sspon.05G0008540-1A, Sspon.05G0008540-2C, Sspon.05G0008540-3D

Substate (5):
Sspon.05G0001050-1A, Sspon.05G0001050-1T, Sspon.05G0001050-2C, Sspon.05G0001050-1P, Sspon.05G0001050-3D

Subgroup 7 (4):
Sspon.02G0026270-1A, Sspon.02G0026270-1P, Sspon.02G0033290-1B, Sspon.02G0042090-2C

Subgroup 8 (11):
Sspon.02G0021250-2C, Sspon.05G0021330-1A, Sspon.05G0021330-2B, Sspon.05G0021330-3C, Sspon.06G0013490-1A, Sspon.06G0013490-2B, Sspon.06G0013490-3D, Sspon.06G0013500-3C, Sspon.06G0019350-1B, Sspon.06G0019350-2C, Sspon.06G0019350-3D

Subgroup 9 (14):
Sspon.02G0029920-3C, Sspon.02G0004320-1A, Sspon.01G0005820-1A, Sspon.01G0005820-1P, Sspon.01G0005820-2B, Sspon.02G0004320-2B, Sspon.08G0012780-3C, Sspon.01G0045280-1T, Sspon.01G0045280-1B, Sspon.02G0029920-4D, Sspon.02G0029920-2B, Sspon.01G0045280-2D, Sspon.02G0029920-1A, Sspon.08G0012780-2B

Subgroup 10 (3):
Sspon.01G0005880-1A, Sspon.01G0005880-2B, Sspon.01G0037450-1B

MapMan bin: Protein homeostasis > ubiquitin-proteasome system > ubiquitin-fold protein conjugation > Cullin-based ubiquitylation complexes > CUL3-BTB E3 ubiquitin ligase complexes > BTB/POZ substrate adaptor activities
Identifier: 19.2.2.8.2.2
Parent bin: Protein homeostasis > ubiquitin-proteasome system > ubiquitin-fold protein conjugation > Cullin-based ubiquitylation complexes > CUL3-BTB E3 ubiquitin ligase complexes
Child terms with annotated genes: Protein homeostasis > ubiquitin-proteasome system > ubiquitin-fold protein conjugation > Cullin-based ubiquitylation complexes > CUL3-BTB E3 ubiquitin ligase complexes > BTB/POZ substrate adaptor activities > substate adaptor (NPH3) (3); Protein homeostasis > ubiquitin-proteasome system > ubiquitin-fold protein conjugation > Cullin-based ubiquitylation complexes > CUL3-BTB E3 ubiquitin ligase complexes > BTB/POZ substrate adaptor activities > substrate adaptor (SETH6) (2); Protein homeostasis > ubiquitin-proteasome system > ubiquitin-fold protein conjugation > Cullin-based ubiquitylation complexes > CUL3-BTB E3 ubiquitin ligase complexes > BTB/POZ substrate adaptor activities > substate adaptor (LRB) (10); Protein homeostasis > ubiquitin-proteasome system > ubiquitin-fold protein conjugation > Cullin-based ubiquitylation complexes > CUL3-BTB E3 ubiquitin ligase complexes > BTB/POZ substrate adaptor activities > substate adaptor (FBL) (3); Protein homeostasis > ubiquitin-proteasome system > ubiquitin-fold protein conjugation > Cullin-based ubiquitylation complexes > CUL3-BTB E3 ubiquitin ligase complexes > BTB/POZ substrate adaptor activities > substate adaptor (BT) (14); Protein homeostasis > ubiquitin-proteasome system > ubiquitin-fold protein conjugation > Cullin-based ubiquitylation complexes > CUL3-BTB E3 ubiquitin ligase complexes > BTB/POZ substrate adaptor activities > substate adaptor (BPH1) (5); Protein homeostasis > ubiquitin-proteasome system > ubiquitin-fold protein conjugation > Cullin-based ubiquitylation complexes > CUL3-BTB E3 ubiquitin ligase complexes > BTB/POZ substrate adaptor activities > substrate adaptor (BPM) (4); Protein homeostasis > ubiquitin-proteasome system > ubiquitin-fold protein conjugation > Cullin-based ubiquitylation complexes > CUL3-BTB E3 ubiquitin ligase complexes > BTB/POZ substrate adaptor activities > substrate adaptor (AHT) (11); Protein homeostasis > ubiquitin-proteasome system > ubiquitin-fold protein conjugation > Cullin-based ubiquitylation complexes > CUL3-BTB E3 ubiquitin ligase complexes > BTB/POZ substrate adaptor activities > substrate adaptor (NPY) (14); Protein homeostasis > ubiquitin-proteasome system > ubiquitin-fold protein conjugation > Cullin-based ubiquitylation complexes > CUL3-BTB E3 ubiquitin ligase complexes > BTB/POZ substrate adaptor activities > substrate adaptor (NCL/NCH) (3)
